Organism: Linum usitatissimum
Source: FlaxCyc enzyme list, placed on PMN pathways by enzyme name (computationally predicted pathway/genome database)

Reactions in order:
1. aldehydo-D-ribose 5-phosphate + D-glyceraldehyde 3-phosphate + L-glutamine => H+ + pyridoxal 5'-phosphate + L-glutamate + phosphate + 3 H2O (EC 4.3.3.6)
   enzyme: pyridoxal 5'-phosphate synthase, encoded by LUS10034326.G, LUS10038318.G, LUS10004812.G, LUS10037545.G, LUS10041445.G, LUS10036181.G, LUS10002486.G, LUS10011450.G

Genes (8): LUS10034326.G, LUS10038318.G, LUS10004812.G, LUS10037545.G, LUS10041445.G, LUS10036181.G, LUS10002486.G, LUS10011450.G

Pathway name: pyridoxal 5'-phosphate biosynthesis II

Identifier: PWY-6466
Synonyms: vitamin B6 biosynthesis
Pathway class: Vitamin B6 Biosynthesis
Linked pathways: pyridoxal 5'-phosphate -> 4-amino-2-methyl-5-diphosphomethylpyrimidine biosynthesis II; D-glyceraldehyde 3-phosphate -> Glycolysis; D-ribose 5-phosphate -> pentose phosphate pathway (non-oxidative branch); L-glutamine -> L-glutamine biosynthesis I
Evidence in the reference record: experimental
References: PMID 20919991, 15771487, 16157873, 19523954, 14764090, 12271461, 12649274, 9791124

Summary (from the reference record of this pathway):
Pyridoxal-5'-phosphate (PLP, vitamin B6) is an essential cofactor in all living systems [PMID 7748903]. It plays an important role in amino acid and carbohydrate metabolism and has also been implicated in singlet oxygen resistance [PMID 11701851]. Some anaerobic bacteria, such as E. coli, synthsize pyridoxal 5'-phosphate from D-erythrose-4-phosphate and 1-deoxy-D-xylulose 5-phosphate in a multistep pathway, as described in pyridoxal 5'-phosphate biosynthesis I in MetaCyc. However, most bacteria, as well as archaebacteria, fungi, and plants synthesize PLP in a single complex reaction, as described in here. The reaction is catalyzed by the pyridoxal 5'-phosphate synthase complex, a dimeric complex that includes two different subunits [PMID 16030023]. The glutamine hydrolase subunit (encoded by pdxT) catalyzes the hydrolysis of L-glutamine, producing L-glutamate and ammonia [PMID 14585832]. The ammonia is not released from the enzyme - instead, it is channeled to the active site of the synthase subunit (pdxS) by a 100Å tunnel. The synthase subunit (Pdx1, pdxS) condenses the ammonium with D-ribose-5-phosphate and D-glyceraldehyde-3-phosphate in a complex series of reactions and produces pyridoxal 5'-phosphate [PMID 18271580]. The purified proteins have been used in vitro in a reconstituted system [PMID 15771487], and a detailed model for the enzyme's mechanism has been suggested [PMID 17189272, 18271580, 18260082, 18516049].
